L-fucose degradation in Chimaeribacter arupi

Class: Carbohydrate degradation. Proteins placed by automatic annotation (unreviewed entries).

Sub-pathway: L-lactaldehyde and glycerone phosphate from L-fucose
Step 1 of 3: L-fucose isomerase (EC 5.3.1.25). Genes: fucI (CYR34_09895, A0A2N5ENE1)
  L-fucose = L-fuculose [RHEA:17233]
